Pathway: Penicillin and cephalosporin biosynthesis - Bordetella parapertussis 12822
KEGG pathway bpa00311
Organism: Bordetella parapertussis 12822 (Prokaryotes > Bacteria > Betaproteobacteria > Bordetella)
Derived from the reference map by orthology, which does not show that the pathway is active here.
Class: Metabolism > Biosynthesis of other secondary metabolites

## Reactions
  Penicillin => Penicilloic acid. Penicillin + H2O <=> Penicilloic acid (R06363, EC 3.5.2.6). Catalysed by beta-lactamase class A: BPP2606.
